Signalling family: GALECTIN signalling
Organism: Danio rerio
Source: CellChatDB

Ligand -> receptor pairs (+ joins subunits):
1. lgals9l6 -> cd44a (secreted signaling; PMID 25065622)
2. lgals9l6 -> cd44b (secreted signaling; PMID 25065622)
3. lgals9l5 -> cd44a (secreted signaling; PMID 25065622)
4. lgals9l5 -> cd44b (secreted signaling; PMID 25065622)
5. lgals9l4 -> cd44a (secreted signaling; PMID 25065622)
6. lgals9l4 -> cd44b (secreted signaling; PMID 25065622)
7. lgals9l1 -> cd44a (secreted signaling; PMID 25065622)
8. lgals9l1 -> cd44b (secreted signaling; PMID 25065622)
9. lgals9l3 -> cd44a (secreted signaling; PMID 25065622)
10. lgals9l3 -> cd44b (secreted signaling; PMID 25065622)

Ligand-side genes: lgals9l1; lgals9l3; lgals9l4; lgals9l5; lgals9l6
Receptor genes: cd44a; cd44b